(R)-pantothenate biosynthesis in Pseudoxanthomonas suwonensis

Class: Cofactor biosynthesis. Proteins placed by automatic annotation (unreviewed entries).

Sub-pathway: (R)-pantoate from 3-methyl-2-oxobutanoate
Step 1 of 2: 3-methyl-2-oxobutanoate hydroxymethyltransferase (EC 2.1.2.11). Genes: panB (WQ53_13385, A0A0E3Z4Q9)
  (6R)-5,10-methylene-5,6,7,8-tetrahydrofolate + 3-methyl-2-oxobutanoate + H2O = 2-dehydropantoate + (6S)-5,6,7,8-tetrahydrofolate [RHEA:11824]
Step 2 of 2: 2-dehydropantoate 2-reductase (EC 1.1.1.169). Genes: WQ53_08150 (A0A0E3UMZ2)
  (R)-pantoate + NADP(+) = 2-dehydropantoate + NADPH + H(+) [RHEA:16233]

Sub-pathway: beta-alanine from L-aspartate
Step 1 of 1: aspartate 1-decarboxylase (EC 4.1.1.11). Genes: panD (WQ53_13395, A0A0E3UNZ8)
  L-aspartate + H(+) = beta-alanine + CO2 [RHEA:19497]

Sub-pathway: (R)-pantothenate from (R)-pantoate and beta-alanine
Step 1 of 1: pantoate--beta-alanine ligase (AMP-forming) (EC 6.3.2.1). Genes: panC (WQ53_13390, A0A0E3UP90)
  (R)-pantoate + beta-alanine + ATP = (R)-pantothenate + AMP + diphosphate + H(+) [RHEA:10912]
